# Amino acid metabolism > degradation > lysine > D-2-hydroxyglutarate dehydrogenase

Organism: Schrenkiella parvula
Source: MapMan bin assignment (PLAZA 5.0)

Genes assigned to this bin (1):
- Sp7g34060

Identifier: 4.2.4.4
Parent bin: Amino acid metabolism > degradation > lysine
